Organism: Saccharomyces pastorianus. Proteins placed by automatic annotation (unreviewed entries).

Member: 2-(3-amino-3-carboxypropyl)histidine synthase (EC 2.5.1.108). Genes: DPH1_1 (GRS66_002439, A0A6C1DVA6), DPH1_2 (GRS66_008375, A0A6C1EA70)
  L-histidyl-[translation elongation factor 2] + S-adenosyl-L-methionine = 2-[(3S)-amino-3-carboxypropyl]-L-histidyl-[translation elongation factor 2] + S-methyl-5'-thioadenosine + H(+) [RHEA:36783]
Member: diphthine methyl ester synthase (EC 2.1.1.314). Genes: DPH5_1 (GRS66_003495, A0A6C1DY14), DPH5_2 (GRS66_009390, A0A6C1ED20)
  2-[(3S)-amino-3-carboxypropyl]-L-histidyl-[translation elongation factor 2] + 4 S-adenosyl-L-methionine = diphthine methyl ester-[translation elongation factor 2] + 4 S-adenosyl-L-homocysteine + 3 H(+) [RHEA:42652]
Member. Genes: KTI11_1 (GRS66_000133, A0A6C1DLU7), KTI11_2 (GRS66_005723, A0A6C1E2W9)
  2 [3Fe-4S](0)-[protein] + 2 Fe(2+)-[Dph3] + NADH = 2 [4Fe-4S](1+)-[protein] + 2 [Dph3] + NAD(+) + H(+) [RHEA:71239]
  [3Fe-4S](1+)-[protein] + Fe(2+)-[Dph3] = [3Fe-4S](0)-[protein] + Fe(3+)-[Dph3] [RHEA:71235]
Other members. Genes: DPH2_1 (GRS66_002981, A0A6C1DVJ3), DPH2_2 (GRS66_008893, A0A6C1ECD4)

Pathway: peptidyl-diphthamide biosynthesis (protein modification) in Saccharomyces pastorianus.
